Pentose and glucuronate interconversion in Sphingobacterium haloxyli

Class: Carbohydrate metabolism. Proteins placed by automatic annotation (unreviewed entries).

Member: glucuronate isomerase (EC 5.3.1.12). Genes: uxaC (C5745_15200, A0A2S9J150)
  D-glucuronate = D-fructuronate [RHEA:13049]
  aldehydo-D-galacturonate = keto-D-tagaturonate [RHEA:27702]
Member: mannonate dehydratase (EC 4.2.1.8). Genes: uxuA (C5745_11240, A0A2S9J3Q9)
  D-mannonate = 2-dehydro-3-deoxy-D-gluconate + H2O [RHEA:20097]
